EMBL GEMs Lysinibacillus manganicus DSM 26584: Pyruvate metabolism
Organism: Lysinibacillus manganicus DSM 26584
7 reactions and 6 genes.
The model file names no subsystems; reactions are grouped by the subsystem or pathway that their identifiers have in BiGG, VMH, KEGG or MetaCyc, so a group may be only a fragment of its pathway.

1. Aldose reductase (acetol)
   Acetol + H+ + Nicotinamide adenine dinucleotide phosphate - reduced → (S)-Propane-1,2-diol + Nicotinamide adenine dinucleotide phosphate  (cytosol)

2. Lactate racemase, EC 5.1.2.1
   L-Lactate ⇌ D-Lactate  (cytosol)
   Genes: WP_036188001.1

3. Oxaloacetate decarboxylase, EC 4.1.1.3
   H+ + Oxaloacetate → CO2 + Pyruvate  (cytosol)
   Genes: WP_036188948.1

4. Succinyl-CoA:acetate CoA transferase, EC 2.8.3.18
   Acetate + Succinyl-CoA ⇌ Acetyl-CoA + Succinate  (cytosol)
   Genes: WP_036187017.1

5. Acetaldehyde dehydrogenase (acetylating), EC 1.2.1.10
   Acetaldehyde + Coenzyme A + Nicotinamide adenine dinucleotide ⇌ Acetyl-CoA + H+ + Nicotinamide adenine dinucleotide - reduced  (cytosol)
   Genes: WP_036182745.1

6. Alcohol dehydrogenase  reverse rxn  acetaldehyde   ethanol, EC 1.1.1.71
   Acetaldehyde + H+ + Nicotinamide adenine dinucleotide - reduced → Ethanol + Nicotinamide adenine dinucleotide  (cytosol)
   Genes: WP_036184710.1 or WP_036187719.1

7. Alcohol dehydrogenase (ethanol), EC 1.1.1.71
   Ethanol + Nicotinamide adenine dinucleotide ⇌ Acetaldehyde + H+ + Nicotinamide adenine dinucleotide - reduced  (cytosol)
   Genes: WP_036184710.1 or WP_036187719.1

Genes: WP_036182745.1, WP_036184710.1, WP_036187719.1, WP_036188001.1, WP_036188948.1, WP_036187017.1